UTP and CTP dephosphorylation II

Organism: Fragaria vesca subsp. Vesca
Source: Fvesca_vescaCyc enzyme list, placed on PMN pathways by enzyme name (computationally predicted pathway/genome database)

Identifier: PWY-7177
Synonyms: pyrimidine nucleotides dephosphorylation
Pathway class: UTP and CTP Dephosphorylation
Evidence in the reference record: computational

Summary (from the reference record of this pathway):
The key enzyme of this pathway is apyrase (EC 3.6.1.5, apyrase). Apyrases are active against both di- and triphosphate nucleotides (NDPs and NTPs) and hydrolyze NTPs to nucleotide monophosphates (NMPs) in two distinct successive phosphate-releasing steps, with NDPs as intermediates. They are widely distributed in eukaryotic cells from yeast [PMID 10409709] to mammals [PMID 9556635], but similar enzymes have also been reported in bacteria [PMID 15576788]. They differ from ATPases, which specifically hydrolyze ATP, by hydrolyzing both ATP and ADP (although the relative rates of ATP and ADP hydrolysis differ depending on the species) [PMID 8611638]. Apyrases can be divided into ecto-apyrases, in which the catalytic domain is outside the cell [PMID 7721538], and endo-apyrases, with the catalytic site inside the cell [PMID 8611638]. Ecto-apyrases participate in neurotransmission, blood platelet aggregation, and pressure regulation. Endo-apyrases are involved in protein glycosylation and sugar level control and in regulation of membrane integrity. Apyrases are well studied in lower [PMID 8703025, 10409709, 12686557] and higher eukaryotes [PMID 9364474, 11985621, 15122917, 16752921], and less so in plants [PMID 8579614, 17434987]. They appear to be absent from bacteria and archaea. Apyrases are involved in many functions, and the pathway may be utilized in different capacities depending on specific cases. One case that has been studied involves protein and lipid glycosylation within the Golgi apparatus. NDP-sugars are synthesized in the cytosol and translocated into the Golgi lumen via specific membrane carriers. After transfer of sugar residues to proteins and lipids by galactosyltransferases, the resulting NDPs is likely hydrolyzed by the apyrases to NMPs. In this way, the NDPs, which are highly inhibitory to galactosyltransferases, do not accumulate in the lumen of the Golgi apparatus. The NMPs then exit the Golgi lumen by exchange with new cytosolic NDP-sugars via an anti-porter [PMID 9204706, 10409709].

Steps:
1. ATP + UTP + L-glutamine + H2O => 2 H+ + ADP + phosphate + CTP + L-glutamate (EC 6.3.4.2; CTPSYN-RXN)
   enzyme: CTP synthetase, encoded by FvH4_7g16732, FvH4_3g13530, FvH4_3g13560, FvH4_3g28912, FvH4_5g39590, FvH4_6g21841, FvH4_2g03371
2. 2 H2O + CTP => 2 H+ + 2 phosphate + CMP (EC 3.6.1.5; RXN-12200)
   no enzyme is linked to this step in the database
3. 2 H2O + UTP => 2 H+ + 2 phosphate + UMP (EC 3.6.1.5; RXN-12199)
   no enzyme is linked to this step in the database

Genes (7): FvH4_7g16732, FvH4_3g13530, FvH4_3g13560, FvH4_3g28912, FvH4_5g39590, FvH4_6g21841, FvH4_2g03371
